Organism: Sorghum bicolor
Source: MapMan bin assignment (PLAZA 5.0)

Genes assigned to this bin (4):
LOC8065062, LOC8071661, LOC8073121, LOC8078799

MapMan bin: Phytohormone action > brassinosteroid > conjugation and degradation > brassinosteroid hydroxylase (CYP72B)
Identifier: 11.3.3.2
Parent bin: Phytohormone action > brassinosteroid > conjugation and degradation
